Phosphatidylglycerol biosynthesis in Suillus luteus UH-Slu-Lm8-n1

Class: Phospholipid metabolism. Proteins placed by automatic annotation (unreviewed entries).

Sub-pathway: phosphatidylglycerol from CDP-diacylglycerol
Step 1 of 2: CDP-diacylglycerol--glycerol-3-phosphate 1-phosphatidyltransferase (EC 2.7.8.5). Genes: CY34DRAFT_809857 (A0A0D0B1P3)
  a CDP-1,2-diacyl-sn-glycerol + sn-glycerol 3-phosphate = a 1,2-diacyl-sn-glycero-3-phospho-(1'-sn-glycero-3'-phosphate) + CMP + H(+) [RHEA:12593]
